KBase model GCF_000441555.1: Glycolysis / Gluconeogenesis
Organism: Candidatus Profftella armatura
7 reactions and 3 genes.
The model file names no subsystems; reactions are grouped by the subsystem or pathway that their identifiers have in BiGG, VMH, KEGG or MetaCyc, so a group may be only a fragment of its pathway.

reaction | equation | compartment | EC | gene rule | PMID
acetyl-CoA:enzyme N6-(dihydrolipoyl)lysine S-acetyltransferase | Acetyl-CoA + Dihydrolipoamide <-> CoA + S-Acetyldihydrolipoamide | cytosol | 2.3.1.12 | SSDC_RS00930 | -
2-(alpha-Hydroxyethyl)thiamine diphosphate:lipoamide | Lipoamide + 2-Hydroxyethyl-ThPP <-> TPP + S-Acetyldihydrolipoamide | cytosol | 1.2.4.1 | aceE [SSDC_RS00925] | -
pyruvate:thiamin diphosphate acetaldehydetransferase (decarboxylating) | Pyruvate + TPP + H+ -> CO2 + 2-Hydroxyethyl-ThPP | cytosol | 1.2.4.1, 2.2.1.6, 4.1.1.1 | aceE [SSDC_RS00925] | -
D-glyceraldehyde 3-phosphate:NADP+ oxidoreductase | H2O + NADP + Glyceraldehyde3-phosphate -> NADPH + 2 H+ + 3-Phosphoglycerate | cytosol | 1.2.1.9 | - | -
2-Phospho-D-glycerate 2,3-phosphomutase | 3-Phosphoglycerate -> 2-Phospho-D-glycerate | cytosol | 5.4.2.1, 5.4.2.11, 5.4.2.12 | - | -
2-phospho-D-glycerate hydro-lyase (phosphoenolpyruvate-forming) | 2-Phospho-D-glycerate <-> H2O + Phosphoenolpyruvate | cytosol | 4.2.1.11 | SSDC_RS01975 | -
ATP:pyruvate 2-O-phosphotransferase | ATP + Pyruvate -> ADP + Phosphoenolpyruvate + H+ | cytosol | 2.7.1.40 | - | -